Photosynthesis > photophosphorylation > chlororespiration > NADH dehydrogenase-like (NDH) complex > assembly and maintenance > assembly factor (PQL3)
Zostera marina, MapMan bin assignment (PLAZA 5.0)

Identifier: 1.1.8.1.6.11
Parent bin: Photosynthesis > photophosphorylation > chlororespiration > NADH dehydrogenase-like (NDH) complex > assembly and maintenance

Genes assigned to this bin (1):
- Zosma03g20900
